RNA degradation - Secundilactobacillus paracollinoides
KEGG pathway lpd03018
Organism: Secundilactobacillus paracollinoides (Prokaryotes > Bacteria > Bacilli > Secundilactobacillus)
Projected from a reference pathway through KEGG orthologs, so not all of it need apply to this organism.
Class: Genetic Information Processing > Folding, sorting and degradation

Genes
  AYR62_14775: phosphopyruvate hydratase [K01689; EC 4.2.1.11]
  eno (AYR62_03455): phosphopyruvate hydratase [K01689; EC 4.2.1.11]
  AYR62_03475: ribonuclease R [K12573; EC 3.1.13.1]
  AYR62_02375: RNA helicase [K05592; EC 5.6.2.7]
  AYR62_09965: ATP-dependent DNA helicase RecQ [K03654; EC 5.6.2.4]
  AYR62_05890: hypothetical protein [K03654; EC 5.6.2.4]
  AYR62_15240: ribonuclease Y [K18682; EC 3.1.-.-]
  AYR62_04100: ribonuclease Y [K18682; EC 3.1.-.-]
  AYR62_04595: ribonuclease J [K12574; EC 3.1.-.-]
  AYR62_04715: RNase J family beta-CASP ribonuclease [K12574; EC 3.1.-.-]
  dnaK (AYR62_05030): molecular chaperone DnaK [K04043]
  groEL (AYR62_08135): molecular chaperone GroEL [K04077; EC 5.6.1.7]
  AYR62_14975: RNA degradosome polyphosphate kinase [K00937; EC 2.7.4.1]
  AYR62_03590: RNA degradosome polyphosphate kinase [K00937; EC 2.7.4.1]
